superpathway of L-methionine biosynthesis (by sulfhydrylation)

Organism: Pseudomonas fluorescens SBW25
Source: PFLU216595Cyc 22.5 (computationally predicted pathway/genome database)

Reaction steps:
[L-aspartate biosynthesis]
1. L-glutamate + oxaloacetate <=> L-aspartate + 2-oxoglutarate (EC 2.6.1.1; ASPAMINOTRANS-RXN)
   enzyme: aspartate aminotransferase family protein, encoded by PFLU_RS28780, PFLU_RS03325, PFLU_RS07995, PFLU_RS00915, PFLU_RS25170, PFLU_RS05590, PFLU_RS23315, PFLU_RS14955, PFLU_RS15105
   enzyme: pyridoxal phosphate-dependent aminotransferase, encoded by PFLU_RS15480, PFLU_RS21080
   enzyme: aspartate aminotransferase, encoded by PFLU_RS19680, PFLU_RS20660, PFLU_RS10980
[L-homoserine biosynthesis]
2. L-aspartate + ATP => L-aspartyl-4-phosphate + ADP (EC 2.7.2.4; ASPARTATEKIN-RXN)
   enzyme: aspartate kinase, encoded by PFLU_RS23265
3. L-aspartyl-4-phosphate + NADPH + H+ => L-aspartate-semialdehyde + phosphate + NADP+ (EC 1.2.1.11; ASPARTATE-SEMIALDEHYDE-DEHYDROGENASE-RXN)
   enzyme: aspartate-semialdehyde dehydrogenase, encoded by PFLU_RS20555, asd (PFLU_RS20560)
4. L-aspartate-semialdehyde + NAD(P)H + H+ => L-homoserine + NAD(P)+ (EC 1.1.1.3; HOMOSERDEHYDROG-RXN)
   enzyme: homoserine dehydrogenase, encoded by PFLU_RS24550, PFLU_RS09890
[sulfate activation for sulfonation]
5. H+ + sulfate + ATP => adenosine 5'-phosphosulfate + diphosphate (EC 2.7.7.4; SULFATE-ADENYLYLTRANS-RXN)
   enzyme: sulfate adenylyltransferase subunit 2, encoded by PFLU_RS03765
   enzyme: bifunctional sulfate adenylyltransferase subunit 1/adenylylsulfate kinase, encoded by PFLU_RS03770
   enzyme: sulfurylase, encoded by PFLU_RS22650
6. adenosine 5'-phosphosulfate + ATP => H+ + 3'-phosphoadenylyl-sulfate + ADP (EC 2.7.1.25; ADENYLYLSULFKIN-RXN)
   enzyme: bifunctional sulfate adenylyltransferase subunit 1/adenylylsulfate kinase, encoded by PFLU_RS03770
   enzyme: adenylyl-sulfate kinase, encoded by PFLU_RS17340, cysC (PFLU_RS10330)
[sulfate reduction I (assimilatory)]
7. 3'-phosphoadenylyl-sulfate + a reduced thioredoxin => adenosine 3',5'-bisphosphate + sulfite + an oxidized thioredoxin + 2 H+ (EC 1.8.4.8; 1.8.4.8-RXN)
   enzyme: phosphoadenosine phosphosulfate reductase, encoded by PFLU_RS22740
8. 5 H+ + sulfite + 3 NADPH => 3 H2O + 3 NADP+ + hydrogen sulfide (EC 1.8.1.2; SULFITE-REDUCT-RXN)
   no enzyme is linked to this step in the database
[L-homocysteine biosynthesis]
9. L-homoserine + acetyl-CoA => O-acetyl-L-homoserine + coenzyme A (EC 2.3.1.31; HOMOSERINE-O-ACETYLTRANSFERASE-RXN)
   enzyme: homoserine O-acetyltransferase, encoded by PFLU_RS28385
10. O-acetyl-L-homoserine + hydrogen sulfide => H+ + L-homocysteine + acetate (EC 2.5.1.49; ACETYLHOMOSER-CYS-RXN)
   enzyme: O-acetylhomoserine aminocarboxypropyltransferase, encoded by PFLU_RS02250
[L-methionine biosynthesis III]
11. L-homocysteine + a 5-methyltetrahydrofolate => L-methionine + a tetrahydrofolate (EC 2.1.1.13; HOMOCYSMETB12-RXN)
   enzyme: methionine synthase, encoded by PFLU_RS13000
12. 5-methyltetrahydropteroyl tri-L-glutamate + L-homocysteine => tetrahydropteroyl tri-L-glutamate + L-methionine (EC 2.1.1.14; HOMOCYSMET-RXN)
   enzyme: 5-methyltetrahydropteroyltriglutamate-- homocysteine S-methyltransferase, encoded by PFLU_RS17405
   enzyme: methionine synthase, encoded by PFLU_RS13000
   follows step 10

Genes (29): PFLU_RS28780, PFLU_RS03325, PFLU_RS07995, PFLU_RS15480, PFLU_RS00915, PFLU_RS19680, PFLU_RS25170, PFLU_RS05590, PFLU_RS20660, PFLU_RS23315, PFLU_RS21080, PFLU_RS14955, PFLU_RS10980, PFLU_RS15105, PFLU_RS23265, PFLU_RS20555, asd, PFLU_RS24550, PFLU_RS09890, PFLU_RS03765, PFLU_RS03770, PFLU_RS22650, PFLU_RS17340, cysC, PFLU_RS22740, PFLU_RS28385, PFLU_RS02250, PFLU_RS13000, PFLU_RS17405

Identifier: PWY-5345
Pathway class: L-methionine De Novo Biosynthesis
Sub-pathways: sulfate reduction I (assimilatory); L-methionine biosynthesis III; L-homocysteine biosynthesis; L-homoserine biosynthesis; L-aspartate biosynthesis
Linked pathways: oxaloacetate -> TCA cycle I (prokaryotic)
Evidence: computational
